Riboflavin biosynthesis in Companilactobacillus pabuli

Class: Cofactor biosynthesis. Proteins placed by automatic annotation (unreviewed entries).

Sub-pathway: 2-hydroxy-3-oxobutyl phosphate from D-ribulose 5-phosphate
Step 1 of 1: 3,4-dihydroxy-2-butanone-4-phosphate synthase (EC 4.1.99.12); GTP cyclohydrolase II (EC 3.5.4.25). Genes: ribA (G6534_04375, A0A7L7KX29)
  D-ribulose 5-phosphate = (2S)-2-hydroxy-3-oxobutyl phosphate + formate + H(+) [RHEA:18457]
  GTP + 4 H2O = 2,5-diamino-6-hydroxy-4-(5-phosphoribosylamino)-pyrimidine + formate + 2 phosphate + 3 H(+) [RHEA:23704]

Sub-pathway: 5-amino-6-(D-ribitylamino)uracil from GTP
Step 2 of 4: diaminohydroxyphosphoribosylaminopyrimidine deaminase (EC 3.5.4.26); 5-amino-6-(5-phosphoribosylamino)uracil reductase (EC 1.1.1.193). Genes: ribD (G6534_04365, A0A7L7KZY3)
  2,5-diamino-6-hydroxy-4-(5-phosphoribosylamino)-pyrimidine + H2O + H(+) = 5-amino-6-(5-phospho-D-ribosylamino)uracil + NH4(+) [RHEA:21868]
  5-amino-6-(5-phospho-D-ribitylamino)uracil + NADP(+) = 5-amino-6-(5-phospho-D-ribosylamino)uracil + NADPH + H(+) [RHEA:17845]

Sub-pathway: riboflavin from 2-hydroxy-3-oxobutyl phosphate and 5-amino-6-(D-ribitylamino)uracil
Step 1 of 2: 6,7-dimethyl-8-ribityllumazine synthase (EC 2.5.1.78). Genes: ribH (G6534_04380, A0A7L7KVR1)
  (2S)-2-hydroxy-3-oxobutyl phosphate + 5-amino-6-(D-ribitylamino)uracil = 6,7-dimethyl-8-(1-D-ribityl)lumazine + phosphate + 2 H2O + H(+) [RHEA:26152]
